AGORA2 Proteus mirabilis AOUC 001: Peptide metabolism
Organism: Proteus mirabilis AOUC 001
18 reactions and 7 genes.
Reactions are grouped by the subsystem they have in other AGORA2 strains.

reaction | equation | compartment | EC | gene rule | PMID
ALAASP1c: Hydrolysis of L-alanyl-L-aspartate | L-alanyl-L-aspartate + H2O <-> L-alanine + L-aspartate | cytoplasm | 3.4.11.23 | Proteus_mirabilis_AOUC_001__.RAST.CDS.2152 or Proteus_mirabilis_AOUC_001__.RAST.CDS.675 or Proteus_mirabilis_AOUC_001__.RAST.CDS.3566 or Proteus_mirabilis_AOUC_001__.RAST.CDS.2449 or Proteus_mirabilis_AOUC_001__.RAST.CDS.2899 or Proteus_mirabilis_AOUC_001__.RAST.CDS.1944 or Proteus_mirabilis_AOUC_001__.RAST.CDS.1177 or Proteus_mirabilis_AOUC_001__.RAST.CDS.1944 | -
ALAGLN1c: Hydrolysis of L-alanyl-L-glutamine | L-alanyl-L-glutamine + H2O <-> L-alanine + L-glutamine | cytoplasm | 3.4.11.23 | Proteus_mirabilis_AOUC_001__.RAST.CDS.2152 or Proteus_mirabilis_AOUC_001__.RAST.CDS.675 or Proteus_mirabilis_AOUC_001__.RAST.CDS.3566 or Proteus_mirabilis_AOUC_001__.RAST.CDS.2449 or Proteus_mirabilis_AOUC_001__.RAST.CDS.2899 or Proteus_mirabilis_AOUC_001__.RAST.CDS.1944 or Proteus_mirabilis_AOUC_001__.RAST.CDS.1177 or Proteus_mirabilis_AOUC_001__.RAST.CDS.1944 | -
ALAGLU1c: Hydrolysis of L-alanyl-L-glutamate | L-alanyl-L-glutamate + H2O <-> L-alanine + L-glutamate | cytoplasm | 3.4.11.23 | Proteus_mirabilis_AOUC_001__.RAST.CDS.2152 or Proteus_mirabilis_AOUC_001__.RAST.CDS.675 or Proteus_mirabilis_AOUC_001__.RAST.CDS.3566 or Proteus_mirabilis_AOUC_001__.RAST.CDS.2449 or Proteus_mirabilis_AOUC_001__.RAST.CDS.2899 or Proteus_mirabilis_AOUC_001__.RAST.CDS.1944 or Proteus_mirabilis_AOUC_001__.RAST.CDS.1177 or Proteus_mirabilis_AOUC_001__.RAST.CDS.1944 | -
ALAGLY1c: Hydrolysis of L-alanylglycine | L-alanylglycine + H2O <-> L-alanine + Glycine | cytoplasm | 3.4.11.23 | Proteus_mirabilis_AOUC_001__.RAST.CDS.2152 or Proteus_mirabilis_AOUC_001__.RAST.CDS.675 or Proteus_mirabilis_AOUC_001__.RAST.CDS.3566 or Proteus_mirabilis_AOUC_001__.RAST.CDS.2449 or Proteus_mirabilis_AOUC_001__.RAST.CDS.2899 or Proteus_mirabilis_AOUC_001__.RAST.CDS.1944 or Proteus_mirabilis_AOUC_001__.RAST.CDS.1177 or Proteus_mirabilis_AOUC_001__.RAST.CDS.1944 | -
ALAHIS1c: Hydrolysis of L-alanyl-L-histidine | L-alanyl-L-histidine + H2O <-> L-alanine + L-histidine | cytoplasm | 3.4.11.23 | Proteus_mirabilis_AOUC_001__.RAST.CDS.675 or Proteus_mirabilis_AOUC_001__.RAST.CDS.2152 or Proteus_mirabilis_AOUC_001__.RAST.CDS.3566 or Proteus_mirabilis_AOUC_001__.RAST.CDS.2449 or Proteus_mirabilis_AOUC_001__.RAST.CDS.2899 or Proteus_mirabilis_AOUC_001__.RAST.CDS.1944 or Proteus_mirabilis_AOUC_001__.RAST.CDS.1177 or Proteus_mirabilis_AOUC_001__.RAST.CDS.1944 | -
ALALEU1c: Hydrolysis of L-alanyl-L-leucine | L-alanyl-L-leucine + H2O <-> L-alanine + L-leucine | cytoplasm | 3.4.11.23 | Proteus_mirabilis_AOUC_001__.RAST.CDS.2152 or Proteus_mirabilis_AOUC_001__.RAST.CDS.675 or Proteus_mirabilis_AOUC_001__.RAST.CDS.3566 or Proteus_mirabilis_AOUC_001__.RAST.CDS.2449 or Proteus_mirabilis_AOUC_001__.RAST.CDS.2899 or Proteus_mirabilis_AOUC_001__.RAST.CDS.1944 or Proteus_mirabilis_AOUC_001__.RAST.CDS.1177 or Proteus_mirabilis_AOUC_001__.RAST.CDS.1944 | -
ALATHR1c: Hydrolysis of L-alanyl-L-threonine | L-alanyl-L-threonine + H2O <-> L-alanine + L-threonine | cytoplasm | 3.4.11.23 | Proteus_mirabilis_AOUC_001__.RAST.CDS.2152 or Proteus_mirabilis_AOUC_001__.RAST.CDS.675 or Proteus_mirabilis_AOUC_001__.RAST.CDS.3566 or Proteus_mirabilis_AOUC_001__.RAST.CDS.2449 or Proteus_mirabilis_AOUC_001__.RAST.CDS.2899 or Proteus_mirabilis_AOUC_001__.RAST.CDS.1944 or Proteus_mirabilis_AOUC_001__.RAST.CDS.1177 or Proteus_mirabilis_AOUC_001__.RAST.CDS.1944 | -
METALA1c: Hydrolysis of L-methionyl-L-alanine | H2O + L-methionyl-L-alanine <-> L-alanine + L-methionine | cytoplasm | 3.4.11.23 | Proteus_mirabilis_AOUC_001__.RAST.CDS.675 or Proteus_mirabilis_AOUC_001__.RAST.CDS.2152 or Proteus_mirabilis_AOUC_001__.RAST.CDS.3566 or Proteus_mirabilis_AOUC_001__.RAST.CDS.2449 or Proteus_mirabilis_AOUC_001__.RAST.CDS.2899 or Proteus_mirabilis_AOUC_001__.RAST.CDS.1944 or Proteus_mirabilis_AOUC_001__.RAST.CDS.1177 or Proteus_mirabilis_AOUC_001__.RAST.CDS.1944 | -
GLYMET1c: Hydrolysis of Glycyl-L-methionine | Glycyl-L-methionine + H2O <-> Glycine + L-methionine | cytoplasm | 3.4.11.23 | Proteus_mirabilis_AOUC_001__.RAST.CDS.675 or Proteus_mirabilis_AOUC_001__.RAST.CDS.2152 or Proteus_mirabilis_AOUC_001__.RAST.CDS.3566 or Proteus_mirabilis_AOUC_001__.RAST.CDS.2449 or Proteus_mirabilis_AOUC_001__.RAST.CDS.2899 or Proteus_mirabilis_AOUC_001__.RAST.CDS.1944 or Proteus_mirabilis_AOUC_001__.RAST.CDS.1177 or Proteus_mirabilis_AOUC_001__.RAST.CDS.1944 | -
GLYASN1c: Hydrolysis of Glycyl-L-asparagine | Glycyl-L-asparagine + H2O <-> L-asparagine + Glycine | cytoplasm | 3.4.11.23 | Proteus_mirabilis_AOUC_001__.RAST.CDS.675 or Proteus_mirabilis_AOUC_001__.RAST.CDS.2152 or Proteus_mirabilis_AOUC_001__.RAST.CDS.3566 or Proteus_mirabilis_AOUC_001__.RAST.CDS.2449 or Proteus_mirabilis_AOUC_001__.RAST.CDS.2899 or Proteus_mirabilis_AOUC_001__.RAST.CDS.1944 or Proteus_mirabilis_AOUC_001__.RAST.CDS.1177 or Proteus_mirabilis_AOUC_001__.RAST.CDS.1944 | -
GLYASP1c: Hydrolysis of Glycyl-L-aspartate | Glycyl-L-aspartate + H2O <-> L-aspartate + Glycine | cytoplasm | 3.4.11.23 | Proteus_mirabilis_AOUC_001__.RAST.CDS.2152 or Proteus_mirabilis_AOUC_001__.RAST.CDS.675 or Proteus_mirabilis_AOUC_001__.RAST.CDS.3566 or Proteus_mirabilis_AOUC_001__.RAST.CDS.2449 or Proteus_mirabilis_AOUC_001__.RAST.CDS.2899 or Proteus_mirabilis_AOUC_001__.RAST.CDS.1944 or Proteus_mirabilis_AOUC_001__.RAST.CDS.1177 or Proteus_mirabilis_AOUC_001__.RAST.CDS.1944 | -
GLYGLN1c: Hydrolysis of Glycyl-L-glutamine | Glycyl-L-glutamine + H2O <-> L-glutamine + Glycine | cytoplasm | 3.4.11.23 | Proteus_mirabilis_AOUC_001__.RAST.CDS.2152 or Proteus_mirabilis_AOUC_001__.RAST.CDS.675 or Proteus_mirabilis_AOUC_001__.RAST.CDS.3566 or Proteus_mirabilis_AOUC_001__.RAST.CDS.2449 or Proteus_mirabilis_AOUC_001__.RAST.CDS.2899 or Proteus_mirabilis_AOUC_001__.RAST.CDS.1944 or Proteus_mirabilis_AOUC_001__.RAST.CDS.1177 or Proteus_mirabilis_AOUC_001__.RAST.CDS.1944 | -
GLYGLU1c: Hydrolysis of Glycyl-L-glutamate | Glycyl-L-glutamate + H2O <-> L-glutamate + Glycine | cytoplasm | 3.4.11.23 | Proteus_mirabilis_AOUC_001__.RAST.CDS.2152 or Proteus_mirabilis_AOUC_001__.RAST.CDS.675 or Proteus_mirabilis_AOUC_001__.RAST.CDS.3566 or Proteus_mirabilis_AOUC_001__.RAST.CDS.2449 or Proteus_mirabilis_AOUC_001__.RAST.CDS.2899 or Proteus_mirabilis_AOUC_001__.RAST.CDS.1944 or Proteus_mirabilis_AOUC_001__.RAST.CDS.1177 or Proteus_mirabilis_AOUC_001__.RAST.CDS.1944 | -
GLYLEUHYDROc: Hydrolysis of Glycylleucine | Glycylleucine + H2O <-> Glycine + L-leucine | cytoplasm | 3.4.11.2 | Proteus_mirabilis_AOUC_001__.RAST.CDS.2152 or Proteus_mirabilis_AOUC_001__.RAST.CDS.675 or Proteus_mirabilis_AOUC_001__.RAST.CDS.3566 or Proteus_mirabilis_AOUC_001__.RAST.CDS.2449 or Proteus_mirabilis_AOUC_001__.RAST.CDS.2899 or Proteus_mirabilis_AOUC_001__.RAST.CDS.1944 or Proteus_mirabilis_AOUC_001__.RAST.CDS.1177 or Proteus_mirabilis_AOUC_001__.RAST.CDS.1944 | -
GLYPHEHYc: Hydrolysis of Glycylphenylalanine | Glycylphenylalanine + H2O <-> Glycine + L-phenylalanine | cytoplasm | 3.4.11.2 | Proteus_mirabilis_AOUC_001__.RAST.CDS.675 or Proteus_mirabilis_AOUC_001__.RAST.CDS.2152 or Proteus_mirabilis_AOUC_001__.RAST.CDS.3566 or Proteus_mirabilis_AOUC_001__.RAST.CDS.2449 or Proteus_mirabilis_AOUC_001__.RAST.CDS.2899 or Proteus_mirabilis_AOUC_001__.RAST.CDS.1944 or Proteus_mirabilis_AOUC_001__.RAST.CDS.1177 or Proteus_mirabilis_AOUC_001__.RAST.CDS.1944 | -
GLYPROPRO1c: Hydrolysis of Prolylglycine | Glycylproline + H2O <-> Glycine + L-proline | cytoplasm | 3.4.13.18 | Proteus_mirabilis_AOUC_001__.RAST.CDS.2152 or Proteus_mirabilis_AOUC_001__.RAST.CDS.675 or Proteus_mirabilis_AOUC_001__.RAST.CDS.3566 or Proteus_mirabilis_AOUC_001__.RAST.CDS.2449 or Proteus_mirabilis_AOUC_001__.RAST.CDS.2899 or Proteus_mirabilis_AOUC_001__.RAST.CDS.1944 or Proteus_mirabilis_AOUC_001__.RAST.CDS.1177 or Proteus_mirabilis_AOUC_001__.RAST.CDS.1944 | -
GLYTYR1c: Hydrolysis of Glycyl-L-tyrosine | Glycyl-L-tyrosine + H2O <-> Glycine + L-tyrosine | cytoplasm | 3.4.11.23 | Proteus_mirabilis_AOUC_001__.RAST.CDS.2152 or Proteus_mirabilis_AOUC_001__.RAST.CDS.675 or Proteus_mirabilis_AOUC_001__.RAST.CDS.3566 or Proteus_mirabilis_AOUC_001__.RAST.CDS.2449 or Proteus_mirabilis_AOUC_001__.RAST.CDS.2899 or Proteus_mirabilis_AOUC_001__.RAST.CDS.1944 or Proteus_mirabilis_AOUC_001__.RAST.CDS.1177 or Proteus_mirabilis_AOUC_001__.RAST.CDS.1944 | -
AMPTASEGC: Gly-Cys aminopeptidase | Gly-Cys + H2O -> L-cysteine + Glycine | cytoplasm | - | Proteus_mirabilis_AOUC_001__.RAST.CDS.675 or Proteus_mirabilis_AOUC_001__.RAST.CDS.2152 or Proteus_mirabilis_AOUC_001__.RAST.CDS.3566 or Proteus_mirabilis_AOUC_001__.RAST.CDS.2449 or Proteus_mirabilis_AOUC_001__.RAST.CDS.2899 or Proteus_mirabilis_AOUC_001__.RAST.CDS.1944 or Proteus_mirabilis_AOUC_001__.RAST.CDS.1177 or Proteus_mirabilis_AOUC_001__.RAST.CDS.1944 | -